Organism: Oryza sativa Kitaake
Source: MapMan bin assignment (PLAZA 5.0)

Genes assigned to this bin (1):
- OsKitaake08g056500

MapMan bin: Lipid metabolism > fatty acid biosynthesis > fatty acid desaturation > trans-delta-3-hexadecenoic acid phosphatidylglycerol desaturase (FAD4)
Identifier: 5.1.7.4
Parent bin: Lipid metabolism > fatty acid biosynthesis > fatty acid desaturation
